# RNA homeostasis > post-transcriptional regulator activities > CID-type posttranscriptional regulator activity > CID group-C posttranscriptional regulator *(CID5/6)

Organism: Solanum tuberosum
Source: MapMan bin assignment (Mercator4 v7, UniTato)

Genes assigned to this bin (1):
- Soltu.DM.08G016780

Identifier: 16.6.3.3
Parent bin: RNA homeostasis > post-transcriptional regulator activities > CID-type posttranscriptional regulator activity
